Ubiquinone biosynthesis in Yersinia enterocolitica subsp. palearctica Y11

Class: Cofactor biosynthesis. Proteins placed by automatic annotation (unreviewed entries).

Member: chorismate lyase (EC 4.1.3.40). Genes: ubiC (Y11_27671, A0A0H3NX48)
  chorismate = 4-hydroxybenzoate + pyruvate [RHEA:16505]
Member: 4-hydroxybenzoate polyprenyltransferase (EC 2.5.1.39). Genes: ubiA (Y11_27661, A0A0H3NM21)
  all-trans-octaprenyl diphosphate + 4-hydroxybenzoate = 4-hydroxy-3-(all-trans-octaprenyl)benzoate + diphosphate [RHEA:27782]
Member: 2-methoxy-6-polyprenyl-1,4-benzoquinol methylase (EC 2.1.1.201); demethylmenaquinone methyltransferase (EC 2.1.1.163). Genes: ubiE (Y11_34631, A0A0H3P0V3)
  a 2-methoxy-6-(all-trans-polyprenyl)benzene-1,4-diol + S-adenosyl-L-methionine = a 5-methoxy-2-methyl-3-(all-trans-polyprenyl)benzene-1,4-diol + S-adenosyl-L-homocysteine + H(+) [RHEA:28286]
  a 2-demethylmenaquinol + S-adenosyl-L-methionine = a menaquinol + S-adenosyl-L-homocysteine + H(+) [RHEA:42640]
Member: 4-hydroxy-3-polyprenylbenzoate decarboxylase (EC 4.1.1.98). Genes: ubiD (Y11_34721, A0A0H3NWS9)
  a 4-hydroxy-3-(all-trans-polyprenyl)benzoate + H(+) = a 2-(all-trans-polyprenyl)phenol + CO2 [RHEA:41680]
Member: 3-demethylubiquinol 3-O-methyltransferase (EC 2.1.1.64); 2-polyprenyl-6-hydroxyphenol methylase (EC 2.1.1.222). Genes: ubiG (Y11_02631, A0A0H3P046)
  a 3-demethylubiquinol + S-adenosyl-L-methionine = a ubiquinol + S-adenosyl-L-homocysteine + H(+) [RHEA:44380]
  a 3-(all-trans-polyprenyl)benzene-1,2-diol + S-adenosyl-L-methionine = a 2-methoxy-6-(all-trans-polyprenyl)phenol + S-adenosyl-L-homocysteine + H(+) [RHEA:31411]
Other members. Genes: Y11_39871 (A0A0H3NU80), ubiJ (Y11_34641, A0A0H3NUS6), ubiU (Y11_36841, A0A0H3NV37), Y11_39881 (A0A0H3NVE3), ubiT (Y11_36851, A0A0H3NW92), ubiK (Y11_24961, A0A0H3NXM0), Y11_19051 (A0A0H3NYH1), ubiV (Y11_36831, A0A0H3NYS3), ubiB (Y11_34651, A0A0H3NZ16)
